Phenylalanine, tyrosine and tryptophan biosynthesis - Lentilactobacillus kefiri
KEGG pathway lkf00400
Organism: Lentilactobacillus kefiri (Prokaryotes > Bacteria > Bacilli > Lentilactobacillus)
Derived from the reference map by orthology, which does not show that the pathway is active here.
Class: Metabolism > Amino acid metabolism

## Tryptophan biosynthesis, chorismate => tryptophan (module M00023, complete in this genome)
(1) Chorismate => Anthranilate. Chorismate + Ammonia <=> Anthranilate + Pyruvate + H2O (R00985, EC 4.1.3.27). Catalysed by anthranilate synthase component I: DNL43_04935; anthranilate synthase component II: DNL43_04940. Alternatively: Chorismate + L-Glutamine <=> Anthranilate + Pyruvate + L-Glutamate (R00986, EC 4.1.3.27). Catalysed by anthranilate synthase component I: DNL43_04935; anthranilate synthase component II: DNL43_04940.
(2) Anthranilate <=> N-(5-Phospho-D-ribosyl)anthranilate. N-(5-Phospho-D-ribosyl)anthranilate + Diphosphate <=> Anthranilate + 5-Phospho-alpha-D-ribose 1-diphosphate (R01073, EC 2.4.2.18). Catalysed by anthranilate phosphoribosyltransferase: trpD (DNL43_04040).
(3) N-(5-Phospho-D-ribosyl)anthranilate <=> 1-(2-Carboxyphenylamino)-1-deoxy-D-ribulose 5-phosphate (R03509, EC 5.3.1.24). Catalysed by phosphoribosylanthranilate isomerase: DNL43_04050.
(4) 1-(2-Carboxyphenylamino)-1-deoxy-D-ribulose 5-phosphate <=> Indoleglycerol phosphate. 1-(2-Carboxyphenylamino)-1-deoxy-D-ribulose 5-phosphate <=> Indoleglycerol phosphate + CO2 + H2O (R03508, EC 4.1.1.48). Catalysed by indole-3-glycerol phosphate synthase: DNL43_04045.
(5) Indoleglycerol phosphate <=> L-Tryptophan. L-Serine + Indoleglycerol phosphate <=> L-Tryptophan + D-Glyceraldehyde 3-phosphate + H2O (R02722, EC 4.2.1.20). Catalysed by tryptophan synthase alpha chain: DNL43_04060; tryptophan synthase beta chain: trpB (DNL43_04055).

## Shikimate pathway, phosphoenolpyruvate + erythrose-4P => chorismate (module M00022, partly present)
(1) Phosphoenolpyruvate + D-Erythrose 4-phosphate => 2-Dehydro-3-deoxy-D-arabino-heptonate 7-phosphate. Phosphoenolpyruvate + D-Erythrose 4-phosphate + H2O <=> 2-Dehydro-3-deoxy-D-arabino-heptonate 7-phosphate + Orthophosphate (R01826, EC 2.5.1.54). Catalysed by 3-deoxy-7-phosphoheptulonate synthase: aroF (DNL43_04930).
(2) 2-Dehydro-3-deoxy-D-arabino-heptonate 7-phosphate => 3-Dehydroquinate. 2-Dehydro-3-deoxy-D-arabino-heptonate 7-phosphate <=> 3-Dehydroquinate + Orthophosphate (R03083, EC 4.2.3.4). Catalysed by 3-dehydroquinate synthase: aroB (DNL43_04925).
(3) 3-Dehydroquinate <=> 3-Dehydroshikimate. 3-Dehydroquinate <=> 3-Dehydroshikimate + H2O (R03084, EC 4.2.1.10). Catalysed by 3-dehydroquinate dehydratase I: aroD (DNL43_06200).
(4) 3-Dehydroshikimate <=> Shikimate. Reaction R02413. No gene is listed for this step.
(5) Shikimate => Shikimate 3-phosphate. ATP + Shikimate <=> ADP + Shikimate 3-phosphate (R02412, EC 2.7.1.71). Catalysed by shikimate kinase: DNL43_06240.
(6) Shikimate 3-phosphate <=> 5-O-(1-Carboxyvinyl)-3-phosphoshikimate. Phosphoenolpyruvate + Shikimate 3-phosphate <=> Orthophosphate + 5-O-(1-Carboxyvinyl)-3-phosphoshikimate (R03460, EC 2.5.1.19). Catalysed by 3-phosphoshikimate 1-carboxyvinyltransferase: aroA (DNL43_06230).
(7) 5-O-(1-Carboxyvinyl)-3-phosphoshikimate => Chorismate. 5-O-(1-Carboxyvinyl)-3-phosphoshikimate <=> Chorismate + Orthophosphate (R01714, EC 4.2.3.5). Catalysed by chorismate synthase: DNL43_06225.

## Phenylalanine biosynthesis, chorismate => phenylpyruvate => phenylalanine (module M00024, partly present)
(1) Chorismate <=> Prephenate (R01715, EC 5.4.99.5). Catalysed by chorismate mutase: DNL43_04640.
(2) Prephenate => Phenylpyruvate. Prephenate <=> Phenylpyruvate + H2O + CO2 (R01373, EC 4.2.1.51). Catalysed by prephenate dehydratase: DNL43_06020.
(3) Phenylpyruvate <=> L-Phenylalanine. L-Phenylalanine + 2-Oxoglutarate <=> Phenylpyruvate + L-Glutamate (R00694, EC 2.6.1.9). Catalysed by histidinol-phosphate aminotransferase: hisC (DNL43_01635).

## Tyrosine biosynthesis, chorismate => HPP => tyrosine (module M00025, partly present)
(1) Chorismate <=> Prephenate. Reaction R01715 (DNL43_04640), as in step 1 of module M00024.
(2) Prephenate <=> 3-(4-Hydroxyphenyl)pyruvate. Prephenate + NAD+ <=> 3-(4-Hydroxyphenyl)pyruvate + CO2 + NADH + H+ (R01728, EC 1.3.1.12). Catalysed by prephenate dehydrogenase: DNL43_06235.
(3) 3-(4-Hydroxyphenyl)pyruvate <=> L-Tyrosine. L-Tyrosine + 2-Oxoglutarate <=> 3-(4-Hydroxyphenyl)pyruvate + L-Glutamate (R00734, EC 2.6.1.9). Catalysed by histidinol-phosphate aminotransferase: hisC.

## Further reactions
  L-Arogenate => L-Phenylalanine. L-Arogenate <=> L-Phenylalanine + H2O + CO2 (R00691, EC 4.2.1.51). Catalysed by prephenate dehydratase: DNL43_06020.
  Indoleglycerol phosphate <=> Indole. Indoleglycerol phosphate <=> Indole + D-Glyceraldehyde 3-phosphate (R02340, EC 4.2.1.20). Catalysed by tryptophan synthase alpha chain: DNL43_04060; tryptophan synthase beta chain: trpB.
  Indole => L-Tryptophan. L-Serine + Indole <=> L-Tryptophan + H2O (R00674, EC 4.2.1.20). Catalysed by tryptophan synthase alpha chain: DNL43_04060; tryptophan synthase beta chain: trpB.

## Modules complete in this genome
  Tryptophan biosynthesis, chorismate => tryptophan (M00023)
